2026100.4 (emmamglass/bacterialvaginosis_interactions): Phenylalanine metabolism
Organism: Gardnerella kenyensis
5 reactions and 7 genes.
The model file names no subsystems; reactions are grouped by the subsystem or pathway that their identifiers have in BiGG, VMH, KEGG or MetaCyc, so a group may be only a fragment of its pathway.
The model names genes by KEGG entries, such as tee:Tel_09965. These are probably homologs, not this organism's own genes.

1. Phenylpyruvate keto-enol-isomerase (rxn01004_c), EC 5.3.2.1
   Phenylpyruvate <=> enol-Phenylpyruvate  (cytosol)
   Genes: tee:Tel_09965

2. Phenylalanine Transaminase (rxn38254_c), EC 2.6.1.1, 2.6.1.5, 2.6.1.57
   L-Glutamate + Phenylpyruvate <=> 2-Oxoglutarate + L-Phenylalanine  (cytosol)
   Genes: gva:HMPREF0424_0235 or gva:HMPREF0424_1220

3. Acetaldehyde Dehydrogenase (Acetylating) (rxn32711_c), EC 1.2.1.10
   Acetaldehyde + NAD + CoA <=> NADH + Acetyl-CoA + H+  (cytosol)
   Genes: gva:HMPREF0424_0254

4. 2-phenylacetamide amidohydrolase (rxn32389_c), EC 3.5.1.4
   2-Phenylacetamide + H2O + H+ <=> NH3 + PACT  (cytosol)
   Genes: lagg:B0E33_10030

5. Phenylacetate-Coa Ligase (rxn30045_c), EC 6.2.1.30
   CoA + PACT + ATP => Phenylacetyl-CoA + PPi + AMP + 2 H+  (cytosol)
   Genes: dba:Dbac_1405 or dwd:DSCW_47150